Organism: Streptomyces calvus. Proteins placed by automatic annotation (unreviewed entries).

Sub-pathway: S-adenosyl-L-methionine from L-methionine
Step 1 of 1: methionine adenosyltransferase (EC 2.5.1.6). Genes: metK (CD934_28385, A0A514JXP2)
  L-methionine + ATP + H2O = S-adenosyl-L-methionine + phosphate + diphosphate [RHEA:21080]

Pathway: S-adenosyl-L-methionine biosynthesis (amino-acid biosynthesis) in Streptomyces calvus.
